Organism: Akkermansiaceae bacterium AJA081-3, genome GCA_017798145.1 (Verrucomicrobiota); 4 of 7 orthologous groups of one pathway present.

- RidA, Enamine deaminase RidA (COG0251; EC 3.5.99.10): HZ994_01275 (QTN31011.1, 153 aa), HZ994_14910 (QTN33548.1, 157 aa)
- NfnB, Malonic semialdehyde reductase (COG0778; EC 1.1.1.298): HZ994_08880 (QTN32438.1, 214 aa)
- YdfG, 3-hydroxy acid dehydrogenase (COG4221; 1.1.1.298;EC 1.1.1.381): HZ994_13545 (QTN33293.1, 234 aa), HZ994_17420 (QTN34021.1, 281 aa)
- RutF, NADH-flavin reductase (COG1853; EC 1.5.1.42): HZ994_05030 (QTN31713.1, 208 aa)
Not found in this genome: SsuD (COG2141), PncA (COG1335), UraA (COG2233)

Pathway or system: Pyrimidine degradation.
